One subsystem of Gut microbiome atlas model msp_0319, a genome-scale metabolic model of unclassified Clostridiales 5 (metagenomic species pangenome msp_0319): 10 reactions.
The model file names no subsystems; reactions are grouped by the subsystem or pathway that their identifiers have in BiGG, VMH, KEGG or MetaCyc, so a group may be only a fragment of its pathway.

reaction | equation | compartment | EC | gene rule | PMID
L-Leucine:2-oxoglutarate aminotransferase | 2-Oxoglutarate + L-Leucine <-> L-Glutamate + 4MOP | cytosol | 2.6.1.42, 2.6.1.6, 2.6.1.67 | - | -
L-Valine:2-oxoglutarate aminotransferase | 2-Oxoglutarate + L-Valine <-> L-Glutamate + 3-Methyl-2-oxobutanoate | cytosol | 2.6.1.42, 2.6.1.6 | - | -
L-Isoleucine:2-oxoglutarate aminotransferase | 2-Oxoglutarate + L-Isoleucine <-> L-Glutamate + 3MOP | cytosol | 2.6.1.42 | - | -
(S)-3-methyl-2-oxopentanoate:ferredoxin oxidoreductase(decarboxylating | CoA + 3MOP + 2 Oxidizedferredoxin <-> CO2 + H+ + 2-Methylbutyryl-CoA + 2 Reducedferredoxin | cytosol | 1.2.7.7 | - | -
3-methyl-2-oxobutanoate:ferredoxin oxidoreductase(decarboxylating | CoA + 3-Methyl-2-oxobutanoate + 2 Oxidizedferredoxin <-> CO2 + H+ + Isobutyryl-CoA + 2 Reducedferredoxin | cytosol | 1.2.7.7 | - | -
4-methyl-2-oxopentanoate:ferredoxin oxidoreductase (decarboxylating | CoA + 4MOP + 2 Oxidizedferredoxin <-> CO2 + H+ + Isovaleryl-CoA + 2 Reducedferredoxin | cytosol | 1.2.7.7 | - | -
Propanoyl-CoA:carbon-dioxide ligase (ADP-forming) | ATP + Propionyl-CoA + H2CO3 -> ADP + Phosphate + H+ + D-methylmalonyl-CoA | cytosol | 6.4.1.3 | - | -
(S)-Methylmalonate semialdehyde:NAD+ oxidoreductase | H2O + NAD + 3-Oxo-2-methylpropanoate -> NADH + 2 H+ + Methylmalonate | cytosol | 1.2.1.3 | - | -
3-Methylbutanoyl-CoA:(acceptor) 2,3-oxidoreductase | FADH2 + Dimethylacryloyl-CoA -> FAD + Isovaleryl-CoA | cytosol | 1.3.99.3, 1.3.99.10 | - | -
3-Methylcrotonoyl-CoA:carbon-dioxide ligase (ADP-forming) | ATP + H2CO3 + Dimethylacryloyl-CoA <-> ADP + Phosphate + H+ + 3-Methylglutaconyl-CoA | cytosol | 6.4.1.4 | - | -

Subsystem: Valine, leucine and isoleucine degradation